Mapoly0015s0058 targets
Marchantia polymorpha, PlantRegMap

Family: NAC
Method: promoter scan with the factor's binding motif, no further support

Genes with the motif in their promoter (173):
Mapoly0001s0104 Mapoly0001s0163 Mapoly0001s0212 Mapoly0001s0290 Mapoly0001s0446 Mapoly0001s0546 Mapoly0002s0013 Mapoly0002s0244 Mapoly0002s0274 Mapoly0002s0300 Mapoly0002s0317 Mapoly0003s0078 Mapoly0003s0231 Mapoly0003s0242 Mapoly0003s0263 Mapoly0003s0308 Mapoly0004s0271 Mapoly0005s0032 Mapoly0005s0271 Mapoly0006s0021 Mapoly0006s0128 Mapoly0006s0169 Mapoly0006s0255 Mapoly0006s0270 Mapoly0007s0290
Mapoly0007s0291 Mapoly0008s0051 Mapoly0008s0111 Mapoly0009s0036 Mapoly0009s0074 Mapoly0009s0126 Mapoly0009s0145 Mapoly0010s0086 Mapoly0010s0098 Mapoly0010s0207 Mapoly0011s0018 Mapoly0011s0084 Mapoly0011s0116 Mapoly0011s0117 Mapoly0011s0120 Mapoly0012s0151 Mapoly0013s0020 Mapoly0013s0053 Mapoly0013s0061 Mapoly0013s0170 Mapoly0014s0103 Mapoly0014s0113 Mapoly0015s0052 Mapoly0019s0069 Mapoly0021s0103
Mapoly0021s0150 Mapoly0023s0163 Mapoly0024s0034 Mapoly0024s0101 Mapoly0025s0061 Mapoly0025s0082 Mapoly0028s0030 Mapoly0028s0115 Mapoly0029s0017 Mapoly0030s0115 Mapoly0030s0131 Mapoly0031s0105 Mapoly0031s0168 Mapoly0032s0049 Mapoly0033s0036 Mapoly0033s0060 Mapoly0033s0146 Mapoly0034s0031 Mapoly0035s0145 Mapoly0036s0109 Mapoly0036s0146 Mapoly0037s0086 Mapoly0038s0018 Mapoly0038s0051 Mapoly0038s0057
Mapoly0039s0123 Mapoly0040s0125 Mapoly0041s0008 Mapoly0042s0081 Mapoly0042s0092 Mapoly0043s0116 Mapoly0044s0060 Mapoly0044s0068 Mapoly0044s0097 Mapoly0045s0123 Mapoly0045s0127 Mapoly0046s0068 Mapoly0048s0055 Mapoly0049s0100 Mapoly0050s0048 Mapoly0050s0106 Mapoly0051s0104 Mapoly0052s0034 Mapoly0055s0053 Mapoly0057s0002 Mapoly0058s0052 Mapoly0058s0120 Mapoly0062s0017 Mapoly0064s0001 Mapoly0064s0019
Mapoly0066s0022 Mapoly0066s0061 Mapoly0067s0089 Mapoly0068s0059 Mapoly0068s0076 Mapoly0072s0055 Mapoly0074s0033 Mapoly0074s0041 Mapoly0075s0088 Mapoly0076s0083 Mapoly0076s0090 Mapoly0077s0036 Mapoly0081s0002 Mapoly0081s0013 Mapoly0081s0022 Mapoly0082s0003 Mapoly0083s0010 Mapoly0086s0030 Mapoly0087s0026 Mapoly0087s0030 Mapoly0089s0045 Mapoly0090s0072 Mapoly0091s0028 Mapoly0091s0086 Mapoly0092s0005
Mapoly0092s0026 Mapoly0095s0061 Mapoly0100s0041 Mapoly0101s0026 Mapoly0104s0038 Mapoly0105s0044 Mapoly0105s0049 Mapoly0106s0051 Mapoly0106s0054 Mapoly0108s0006 Mapoly0108s0020 Mapoly0108s0029 Mapoly0111s0027 Mapoly0111s0028 Mapoly0111s0057 Mapoly0113s0011 Mapoly0113s0026 Mapoly0121s0023 Mapoly0121s0051 Mapoly0122s0032 Mapoly0125s0009 Mapoly0125s0050 Mapoly0129s0034 Mapoly0133s0013 Mapoly0135s0006
Mapoly0135s0022 Mapoly0135s0051 Mapoly0136s0036 Mapoly0141s0022 Mapoly0146s0014 Mapoly0152s0022 Mapoly0154s0027 Mapoly0158s0031 Mapoly0161s0005 Mapoly0164s0014 Mapoly0166s0025 Mapoly0167s0028 Mapoly0180s0026 Mapoly0180s0030 Mapoly0192s0007 Mapoly0192s0009 Mapoly0203s0011 Mapoly0213s0006 Mapoly0228s0003 Mapoly0252s0001 Mapoly0278s0008 Mapoly0377s0002 Mapoly1721s0002
